Target: Hpx
Organism: Mus musculus (translated from human by orthology)
Evidence: text mining, prediction, high-throughput screens or automatic expansion of pathway diagrams; not curated as such by hand
Identifier: Q91X72
Protein name: Hemopexin

Text-mined or predicted regulation:
1. Transcription factors without a cited paper, each regulates transcription of Hpx: Cebpb, Cebpd [RegNetwork, TRED, DoRothEA confidence D]; Ctcf, Egr1, Ets1, Foxa1, Hnf4a, Mitf [PAZAR, DoRothEA confidence D]; Foxa2 [ENCODE-proximal]